# Sulfur metabolism - Billgrantia antri
KEGG pathway hsv00920
Organism: Billgrantia antri (Prokaryotes > Bacteria > other Gammaproteobacteria > Billgrantia)
The steps and any description are KEGG's general ones. This genome's genes are matched to them by orthology.
Class: Metabolism > Energy metabolism

Sulfur is an essential element for life and the metabolism of organic sulfur compounds plays an important role in the global sulfur cycle. Sulfur occurs in various oxidation states ranging from +6 in sulfate to -2 in sulfide (H2S). Sulfate reduction can occur in both an energy consuming assimilatory pathway and an energy producing dissimilatory pathway. The assimilatory pathway, which is found in a wide range of organisms, produces reduced sulfur compounds for the biosynthesis of S-containing amino acids and does not lead to direct excretion of sulfide. In the dissimilatory pathway, which is restricted to obligatory anaerobic bacterial and archaeal lineages, sulfate (or sulfur) is the terminal electron acceptor of the respiratory chain producing large quantities of inorganic sulfide. Both pathways start from the activation of sulfate by reaction with ATP to form adenylyl sulfate (APS). In the assimilatory pathway APS is converted to 3'-phosphoadenylyl sulfate (PAPS) and then reduced to sulfite, and sulfite is further reduced to sulfide by the assimilatory sulfite reductase. In the dissimilatory pathway APS is directly reduced to sulfite, and sulfite is further reduced to sulfide by the dissimilatory sulfite reductase. The capacity for oxidation of sulfur is quite widespread among bacteria and archaea, comprising phototrophs and chemolithoautotrophs. The SOX (sulfur-oxidation) system is a well-known sulfur oxidation pathway and is found in both photosynthetic and non-photosynthetic sulfur-oxidizing bacteria. Green sulfur bacteria and purple sulfur bacteria carry out anoxygenic photosynthesis with reduced sulfur compounds such as sulfide and elemental sulfur, as well as thiosulfate (in some species with the SOX system), as the electron donor for photoautotrophic growth. In some chemolithoautotrophic sulfur oxidizers (such as Thiobacillus denitrificans), it has been suggested that dissimilatory sulfur reduction enzymes operate in the reverse direction, forming a sulfur oxidation pathway from sulfite to APS and then to sulfate.

Cysteine biosynthesis, serine => cysteine (module M00021, complete in this genome):
1) L-Serine => O-Acetyl-L-serine. L-Serine + Acetyl-CoA <=> O-Acetyl-L-serine + CoA (R00586, EC 2.3.1.30). Catalysed by serine O-acetyltransferase: cysE (HNO53_17960).
2) O-Acetyl-L-serine + Hydrogen sulfide => L-Cysteine. O-Acetyl-L-serine + Hydrogen sulfide <=> L-Cysteine + Acetate (R00897, EC 2.5.1.47). Catalysed by cysteine synthase: cysK (HNO53_12015).

Dimethylsulfoniopropionate (DMSP) degradation, demethylation pathway, DMSP => methanethiol (module M00990, partly present):
1) S,S-Dimethyl-beta-propiothetin => 3-(Methylthio)propanoate. Reaction R10333. No gene is listed for this step.
2) 3-(Methylthio)propanoate => 3-(Methylthio)propanoyl-CoA. ATP + 3-(Methylthio)propanoate + CoA <=> AMP + Diphosphate + 3-(Methylthio)propanoyl-CoA (R10820, EC 6.2.1.44). Catalysed by 3-(methylthio)propionyl---CoA ligase: HNO53_06740.
3) 3-(Methylthio)propanoyl-CoA => 3-(Methylthio)acryloyl-CoA. 3-(Methylthio)propanoyl-CoA + Acceptor <=> 3-(Methylthio)acryloyl-CoA + Reduced acceptor (R11130, EC 1.3.99.41). Catalysed by 3-(methylsulfanyl)propanoyl-CoA dehydrogenase: HNO53_06735, HNO53_08115, HNO53_19255.
4) 3-(Methylthio)acryloyl-CoA => Methanethiol + Acetaldehyde. 3-(Methylthio)acryloyl-CoA + 2 H2O <=> Acetaldehyde + Methanethiol + CoA + CO2 (R10936, EC 4.2.1.155). Catalysed by (methylthio)acryloyl-CoA hydratase: HNO53_19245.

Further reactions:
* Sulfate <=> Adenylyl sulfate. ATP + Sulfate <=> Diphosphate + Adenylyl sulfate (R00529, EC 2.7.7.4). Catalysed by sulfate adenylyltransferase subunit 1: cysN (HNO53_15465); sulfate adenylyltransferase subunit 2: cysD (HNO53_15470).
* 3'-Phosphoadenylyl sulfate => Sulfite. Thioredoxin + 3'-Phosphoadenylyl sulfate <=> Thioredoxin disulfide + Sulfite + Adenosine 3',5'-bisphosphate (R02021, EC 1.8.4.8). Catalysed by phosphoadenosine phosphosulfate reductase: HNO53_14850.
* Sulfite <=> Hydrogen sulfide. Hydrogen sulfide + 3 NADP+ + 3 H2O <=> Sulfite + 3 NADPH + 3 H+ (R00858, EC 1.8.1.2). Catalysed by sulfite reductase (NADPH) hemoprotein beta-component: HNO53_10275.
* Thiosulfate => Tetrathionate. 2 Thiosulfate + 2 Ferricytochrome c <=> Tetrathionate + 2 Ferrocytochrome c (R00029, EC 1.8.2.2). Catalysed by thiosulfate dehydrogenase: HNO53_15825.
* Thiosulfate => Sulfate. Thiosulfate + 5 H2O + 8 Ferricytochrome c <=> 2 Sulfate + 8 Ferrocytochrome c + 10 H+ (R10151). Catalysed by sulfur-oxidizing protein SoxY: HNO53_16505.
* Hydrogen sulfide => Sulfur. Hydrogen sulfide + 2 Ferricytochrome c <=> Sulfur + 2 Ferrocytochrome c + 2 H+ (R09499, EC 1.8.2.3). Catalysed by sulfide dehydrogenase [flavocytochrome c] flavoprotein chain: HNO53_16665; cytochrome subunit of sulfide dehydrogenase: HNO53_16660.
* 3'-Phosphoadenylyl sulfate => Adenylyl sulfate. 3'-Phosphoadenylyl sulfate + H2O <=> Adenylyl sulfate + Orthophosphate (R00508, EC 3.1.3.7). Catalysed by 3'(2'), 5'-bisphosphate nucleotidase: cysQ (HNO53_09420).
* O-Succinyl-L-homoserine + Hydrogen sulfide => Succinate + L-Homocysteine. O-Succinyl-L-homoserine + Hydrogen sulfide <=> L-Homocysteine + Succinate (R01288, EC 2.5.1.-). Catalysed by O-succinylhomoserine sulfhydrylase: HNO53_13195.
* Hydrogen sulfide => Polysulfide. n Hydrogen sulfide + n Quinone <=> Polysulfide + n Hydroquinone (R10152, EC 1.8.5.4). Catalysed by sulfide:quinone oxidoreductase: HNO53_16970.
* Thiosulfate => Sulfite. Thiosulfate + Cyanide ion <=> Sulfite + Thiocyanate (R01931, EC 2.8.1.1). Catalysed by thiosulfate/3-mercaptopyruvate sulfurtransferase: HNO53_08330, HNO53_15300, HNO53_16215; thiosulfate sulfurtransferase: glpE (HNO53_04850).
* L-Homoserine => O-Succinyl-L-homoserine. Succinyl-CoA + L-Homoserine <=> CoA + O-Succinyl-L-homoserine (R01777, EC 2.3.1.46). Catalysed by homoserine O-acetyltransferase/O-succinyltransferase: HNO53_18875, HNO53_19850.

Other genes on the map:
* cysP (HNO53_14960): thiosulfate ABC transporter substrate-binding protein CysP [K02048]
* cysT (HNO53_14965): sulfate ABC transporter permease subunit CysT [K02046]
* cysW (HNO53_14970): sulfate ABC transporter permease subunit CysW [K02047]
* cysA (HNO53_14975): sulfate ABC transporter ATP-binding protein [K02045; EC 7.3.2.3]

Modules complete in this genome:
* Cysteine biosynthesis, serine => cysteine (M00021)
* Sulfide oxidation, sulfide => sulfur (M00985)
